L-threonine biosynthesis in Methanospirillum hungatei JF-1

Class: Amino-acid biosynthesis. Proteins placed by automatic annotation (unreviewed entries).

Sub-pathway: L-threonine from L-aspartate
Step 1 of 5: aspartate kinase (EC 2.7.2.4). Genes: Mhun_3054 (Q2FT50)
  L-aspartate + ATP = 4-phospho-L-aspartate + ADP [RHEA:23776]
Step 5 of 5: threonine synthase (EC 4.2.3.1). Genes: Mhun_1619 (Q2FRF7)
  O-phospho-L-homoserine + H2O = L-threonine + phosphate [RHEA:10840]

Not placed at a step:
Other members. Genes: Mhun_1495 (Q2FNQ7), Mhun_2292 (Q2FU54)
